AMP biosynthesis via de novo pathway in Niabella soli DSM 19437

Class: Purine metabolism. Proteins placed by automatic annotation (unreviewed entries).

Sub-pathway: AMP from IMP
Step 1 of 2: adenylosuccinate synthase (EC 6.3.4.4). Genes: purA (NIASO_08410, W0F1H4)
  IMP + L-aspartate + GTP = N(6)-(1,2-dicarboxyethyl)-AMP + GDP + phosphate + 2 H(+) [RHEA:15753]
Step 2 of 2: adenylosuccinate lyase (EC 4.3.2.2). Genes: NIASO_05235 (W0EVE8)
  (2S)-2-[5-amino-1-(5-phospho-beta-D-ribosyl)imidazole-4-carboxamido]succinate = 5-amino-1-(5-phospho-beta-D-ribosyl)imidazole-4-carboxamide + fumarate [RHEA:23920]
  N(6)-(1,2-dicarboxyethyl)-AMP = fumarate + AMP [RHEA:16853]
